Path2Models BMID000000140511: Cysteine and methionine metabolism
Organism: Taeniopygia guttata
28 reactions and 24 genes.
The model assigns no subsystems; reactions are grouped by the KEGG pathway of their KEGG reaction, so a group may be only a fragment of its pathway. Arrows are two-way because the pipeline did not curate directions.

reaction | equation | compartment | EC | gene rule | PMID
L-serine hydro-lyase (adding homocysteine; L-cystathionine-forming) | H2O + L-cystathionine dizwitterion ⇌ homocysteine zwitterion + L-serine | intracellular | 4.2.1.22 | CBS or LOC100225076 | -
Trimethylaminoacetate:L-homosysteine S-methyltransferase | homocysteine zwitterion + betaine ⇌ N,N-dimethylglycine zwitterion + L-methionine zwitterion | intracellular | 2.1.1.5 | LOC100221623 or MTR | -
R07396 | 4-methylthio-2-oxobutanoate + L-glutamate ⇌ 2-oxoglutarate + L-methionine zwitterion | intracellular | 2.6.1.2, 2.6.1.42, 2.6.1.5, 2.6.1.57, 2.6.1.6, 2.6.1.73 | TAT or IL4I1 | -
L-cysteate:2-oxoglutarate aminotransferase | 2-oxoglutarate + L-cysteate(1-) ⇌ 3-sulfonatopyruvate(2-) + L-glutamate | intracellular | 2.6.1.1 | GOT1 | -
3-sulfino-L-alanine:2-oxoglutarate aminotransferase | 2-oxoglutarate + 3-sulfino-L-alanine ⇌ 3-sulfinyl-pyruvate + L-glutamate | intracellular | 2.6.1.-, 2.6.1.1 | GOT1 | -
L-Cysteine:2-oxoglutarate aminotransferase | 2-oxoglutarate + L-cysteine zwitterion ⇌ 3-mercaptopyruvate + L-glutamate | intracellular | 2.6.1.1, 2.6.1.3 | GOT1 | -
3-Mercaptopyruvate:cyanide sulfurtransferase | pyruvate + trioxidosulfanidosulfate(1-) ⇌ 3-mercaptopyruvate + HSO(3)(-) | intracellular | 2.8.1.2 | MPST | -
L-cysteine:2-oxoglutarate aminotransferase | 2-oxoglutarate + L-cysteine zwitterion ⇌ 3-mercaptopyruvate + glutamate(1-) | intracellular | 2.6.1.1 | GOT1 | -
3-Mercaptolactate:NAD+ oxidoreductase | H(+) + NADH(2-) + 3-mercaptopyruvate ⇌ NAD(+) + 3-Mercaptolactate | intracellular | 1.1.1.27 | LDHB or LDHA | -
5-Methyltetrahydrofolate:L-homocysteine S-methyltransferase | L-methionine zwitterion + (6S)-5,6,7,8-tetrahydrofolate ⇌ homocysteine zwitterion + 5-methyltetrahydrofolate(2-) | intracellular | 2.1.1.13, 2.1.1.14 | MTR or LOC100221623 | -
S-Adenosyl-L-homocysteine hydrolase | S-adenosyl-L-homocysteine + H2O ⇌ homocysteine zwitterion + adenosine | intracellular | 3.3.1.1 | AHCY or AHCYL1 | -
S-Adenosyl-L-methionine:L-homocysteine S-methyltransferase | H(+) + S-adenosyl-L-homocysteine + L-methionine zwitterion ⇌ homocysteine zwitterion + S-adenosyl-L-methionine | intracellular | 2.1.1.-, 2.1.1.10 | LOC100221623 or MTR | -
S-adenosyl-L-methionine carboxy-lyase [(5-deoxy-5-adenosyl)(3-aminopropyl)methylsulfonium-forming] | H(+) + S-adenosyl-L-methionine ⇌ CO(2) + S-adenosylmethioninaminium | intracellular | 4.1.1.50 | AMD1 | -
S-adenosylmethioninamine:putrescine 3-aminopropyltransferase | H(+) + spermidine(3+) + 5'-S-methyl-5'-thioadenosine ⇌ putrescine + S-adenosylmethioninaminium | intracellular | 2.5.1.16 | SRM | -
S-adenosylmethioninamine:spermidine 3-aminopropyltransferase | H(+) + 5'-S-methyl-5'-thioadenosine + spermine(4+) ⇌ spermidine(3+) + S-adenosylmethioninaminium | intracellular | 2.5.1.16, 2.5.1.22 | SMS or SRM | -
ATP:L-methionine S-adenosyltransferase | H2O + ATP + L-methionine zwitterion ⇌ diphosphate(3-) + S-adenosyl-L-methionine + phosphate | intracellular | 2.5.1.6 | MAT1A or MAT2B | -
S-Adenosyl-L-methionine:DNA (cytosine-5-)-methyltransferase | H(+) + a DNA 5-methylcytosine + S-adenosyl-L-homocysteine ⇌ DNA-Cytosines + S-adenosyl-L-methionine | intracellular | 2.1.1.37 | DNMT3B | -
5-Methyltetrahydropteroyltri-L-glutamate:L-homocysteine S-methyltransferase | homocysteine zwitterion + 5-methyltetrahydropteroyltri-L-glutamate(4-) ⇌ tetrahydropteroyltri-L-glutamate(4-) + L-methionine zwitterion | intracellular | 2.1.1.14 | LOC100221623 or MTR | -
L-Methionine:oxygen oxidoreductase (deaminating) | H2O + dioxygen + L-methionine zwitterion ⇌ NH4(+) + hydrogen peroxide + 4-methylthio-2-oxobutanoate | intracellular | 1.4.3.2 | IL4I1 or TAT | -
1,2-dihydroxy-5-(methylthio)pent-1-en-3-one:oxygen oxidoreductase (formate-forming) | H(+) + 4-methylthio-2-oxobutanoate + formate ⇌ dioxygen + 1,2-dihydroxy-3-keto-5-methylthiopentene | intracellular | 1.13.11.54 | ADI1 | -
1,2-dihydroxy-5-(methylthio)pent-1-en-3-one:oxygen oxidoreductase (formate- and CO-forming) | H(+) + dioxygen + 1,2-dihydroxy-3-keto-5-methylthiopentene ⇌ H(+) + 3-(methylthio)propionate + carbon monoxide(1+) + formate | intracellular | 1.13.11.53 | ADI1 | -
2-hydroxy-5-(methylthio)-3-oxopent-1-enyl phosphate phosphohydrolase | H2O + 5-(methylsulfanyl)-2,3-dioxopentyl phosphate(2-) ⇌ H(+) + 1,2-dihydroxy-3-keto-5-methylthiopentene + phosphate | intracellular | 3.1.3.77, 3.1.3.87 | ENOPH1 | -
L-Cysteine:oxygen oxidoreductase | H(+) + 3-sulfino-L-alanine ⇌ dioxygen + L-cysteine zwitterion | intracellular | 1.13.11.20 | CDO1 | -
L-cystathionine cysteine-lyase (deaminating; 2-oxobutanoate-forming) | H2O + L-cystathionine dizwitterion ⇌ NH4(+) + 2-oxobutanoate + L-cysteine zwitterion | intracellular | 4.4.1.1 | 100232398 | -
L-Cysteine hydrogen-sulfide-lyase (deaminating; pyruvate-forming) | H2O + L-cysteine zwitterion ⇌ H(+) + NH4(+) + pyruvate + hydrogen sulfide | intracellular | 4.1.99.1, 4.4.1.1, 4.4.1.8 | 100232398 | -
L-Cystine L-Cysteine-lyase (deaminating) | H2O + L-cystine zwitterion ⇌ NH4(+) + pyruvate + 3-disulfanyl-L-alanine zwitterion | intracellular | 4.4.1.1, 4.4.1.8 | 100232398 | -
S-methyl-5-thio-D-ribulose-1-phosphate hydro-lyase | H2O + 5-(methylsulfanyl)-2,3-dioxopentyl phosphate(2-) ⇌ S-methyl-5-thio-D-ribulose 1-phosphate(2-) | intracellular | 4.2.1.109 | APIP | -
S-methyl-5'-thioadenosine:phosphate S-methyl-5-thio-alpha-D-ribosyl-transferase | adenine + S-methyl-5-thio-alpha-D-ribose 1-phosphate(2-) ⇌ 5'-S-methyl-5'-thioadenosine + phosphate | intracellular | 2.4.2.28 | MTAP | -

Genes: LOC100221623, MTR, CBS, LOC100225076, 100232398, TAT, IL4I1, ADI1, APIP, MTAP, SRM, AMD1, MAT1A, MAT2B, AHCY, AHCYL1, DNMT3B, ENOPH1, GOT1, CDO1, MPST, LDHB, LDHA, SMS